# Amino acid metabolism > degradation > branched-chain amino acid > leucine > methylglutaconyl-CoA hydratase

Organism: Carica papaya
Source: MapMan bin assignment (PLAZA 5.0)

Genes assigned to this bin (1):
- Cpa.g.sc89.36

Identifier: 4.2.7.5.3
Parent bin: Amino acid metabolism > degradation > branched-chain amino acid > leucine
